Pathway: Biosynthesis of vancomycin group antibiotics - Pseudodesulfovibrio aespoeensis
KEGG pathway das01055
Organism: Pseudodesulfovibrio aespoeensis (Prokaryotes > Bacteria > Thermodesulfobacteriota > Pseudodesulfovibrio)
Derived from the reference map by orthology, which does not show that the pathway is active here.
Class: Metabolism > Metabolism of terpenoids and polyketides

Reactions:
* dTDP-glucose => dTDP-4-oxo-6-deoxy-D-glucose. dTDP-glucose <=> dTDP-4-oxo-6-deoxy-D-glucose + H2O (R06513, EC 4.2.1.46). Catalysed by dTDP-glucose 4,6-dehydratase: Daes_1318.
* (S)-4-Hydroxymandelate => 4-Hydroxyphenylglyoxylate. (S)-4-Hydroxymandelate + Oxygen <=> 4-Hydroxyphenylglyoxylate + Hydrogen peroxide (R06633, EC 1.1.3.46). Catalysed by 4-hydroxymandelate oxidase: Daes_2493.
